Organism: Punica granatum
Source: MapMan bin assignment (PLAZA 5.0)

Genes assigned to this bin (1):
- PGR042G0347

MapMan bin: Cell cycle organisation > mitosis and meiosis > meiotic recombination > meiotic crossover > class II interference-insensitive crossover pathway > Holliday junction resolvase (GEN1)
Identifier: 13.3.5.5.2.3
Parent bin: Cell cycle organisation > mitosis and meiosis > meiotic recombination > meiotic crossover > class II interference-insensitive crossover pathway
